glutathione biosynthesis

Organism: Brassica rapa ssp. Pekinensis
Source: ChinesecabbageCyc enzyme list, placed on PMN pathways by enzyme name (computationally predicted pathway/genome database)

Reaction steps:
1. L-glutamate + L-cysteine + ATP => γ-L-glutamyl-L-cysteine + ADP + phosphate + H+ (EC 6.3.2.2; GLUTCYSLIG-RXN)
   no enzyme is linked to this step in the database
2. glycine + γ-L-glutamyl-L-cysteine + ATP => glutathione + ADP + phosphate + H+ (EC 6.3.2.3; GLUTATHIONE-SYN-RXN)
   enzyme: glutathione synthetase, encoded by BRAA09G005110.3.5C, BRAA05G026800.3.5C, BRAA10G015030.3.5C, BRAA06G035380.3.5C, BRAA02G047390.3.5C

Genes (5): BRAA09G005110.3.5C, BRAA05G026800.3.5C, BRAA10G015030.3.5C, BRAA06G035380.3.5C, BRAA02G047390.3.5C

Identifier: GLUTATHIONESYN-PWY
Pathway class: Reductant Biosynthesis
Part of: γ-glutamyl cycle
Evidence in the reference record: experimental

Summary (from the reference record of this pathway):
General background: The tripeptide thiol glutathione (GSH; L-γ-glutamyl-L-cysteinylglycine) is ubiquitous in the vast majority of organisms. It is considered the most abundant low-molecular weight plant thiol reaching concentrations up to 2-3 mM in the cytoplasm [PMID 11489184]. In plants glutathione is linked to many processes, particularly to such involved in protection against a variety of environmental stresses [PMID 1530873]. Glutathione is an antioxidant that counteracts reactive oxygen species thus reducing oxidative stress. It is recognized as a major player in detoxifying xenobiotics [PMID 16665956] by forming less reactive or storage conjugates catalyzed by GHS S-transferases [PMID 15012285]. Glutathione has also been reported to detoxify air pollutants such as ozone and sulfur dioxide [PMID 16668420]. GHS is discussed as important storage form of reduced sulfur regulating inter-organ sulfur allocation and its biosynthesis seems to be coupled with the sulfate assimilation pathway (see sulfate reduction II (assimilatory)) [PMID 12481075]. Moreover, glutathione appears to act as signaling compound and its homeostasis is crucial for various pathways involved in cellular defense and sulfur metabolism [PMID 11997376]. Another main function of glutathione is to dispose supra-optimal concentrations of heavy metals such as cadmium that might affect enzyme functions and metabolic networks in plants. As a precursor for phytochelatin, the principal metal-binding agent in plants, glutathione is considered a vital component for the detoxification of heavy metals [PMID 16594069] [PMID 11402187]. About the pathway: The biosynthesis of glutathione is universally catalyzed in all organisms by two enzymes, glutamate-cysteine ligase [PMID 7937837] [PMID 15180996] regarded as the rate-limiting step of the pathway [PMID 1112810] and glutathione synthetase [PMID 8612643] [PMID 8914526] [PMID 15302873]. Those two steps comprise the conversion of L- glutamate, L-cysteine, glycine and 2 ATP to glutathione. The regulation of the plant enzymes is unlike those reported from other eucaryotes. For the glutamate-cysteine ligase a conformational change has been observed as means to modify enzyme activities in response to redox conditions. That differs from mammalian enzymes that regulate activity through a regulatory subunit of the enzyme [PMID 15180996].
